AGORA2 Eggerthella lenta DSM 11767: Vitamin B12 metabolism
Organism: Eggerthella lenta DSM 11767
10 reactions and 6 genes.

1. Cobinamide adenyltransferase (CBIAT), EC 2.5.1.17
   ATP + Cobinamide + H+ <-> Adenosyl cobinamide + triphosphate(5-)  (cytosol)
   Genes: Eggerthella_lenta_DSM11767.CDS.657_CDS or Eggerthella_lenta_DSM11767.CDS.657
   MetaNetX MNXR81868

2. Adenosyl cobinamide kinase (ADOCBIK), EC 2.7.1.156
   Adenosyl cobinamide + ATP -> Adenosyl cobinamide phosphate + ADP + H+  (cytosol)
   MetaNetX MNXR81559

3. Adenosyl cobinamide phosphate guanyltransferase (ACBIPGT), EC 2.7.1.156
   Adenosyl cobinamide phosphate + GTP + H+ -> Adenosine-GDP-cobinamide + Diphosphate  (cytosol)
   MetaNetX MNXR356

4. Adenosylcobalamin 5-phosphate synthase (ADOCBLS), EC 3.1.3.73
   Adenosine-GDP-cobinamide + N1-(alpha-D-ribosyl)-5,6-dimethylbenzimidazole -> Adenosylcobalamin + GMP + H+  (cytosol)
   MetaNetX MNXR81563

5. Oxygen Independent coproporphyrinogen-III oxidase (CPPPGO2), EC 1.3.99.22
   2 S-Adenosyl-L-methionine + Coproporphyrinogen III -> 2 CO2 + 2 5-Deoxyadenosine + 2 L-methionine + Protoporphyrinogen IX  (cytosol)
   MetaNetX MNXR1273

6. cob(I)yrinic acid a,c-diamide adenosyltransferase (CYRDAAT), EC 2.5.1.17
   ATP + Cob(I)yrinate a,c diamide + H+ -> Adenosyl cobyrinate diamide + triphosphate(5-)  (cytosol)
   Genes: Eggerthella_lenta_DSM11767.CDS.657 or Eggerthella_lenta_DSM11767.CDS.657_CDS
   MetaNetX MNXR82082

7. Cob(II)yrinate a,c-diamide synthase (glutamine-hydrolysing) (CYRDAS), EC 6.3.1.-
   2 ATP + Cobyrinate + 2 L-glutamine + H2O -> 2 ADP + Cob(II)yrinate a,c diamide + 2 L-glutamate + H+ + Diphosphate  (cytosol)
   Genes: Eggerthella_lenta_DSM11767.CDS.1246_CDS or Eggerthella_lenta_DSM11767.CDS.1246
   MetaNetX MNXR82083

8. alpha-ribazole 5-phosphate phosphatase (RZ5PP), EC 3.1.3.-
   N1-(5-Phospho-alpha-D-ribosyl)-5,6-dimethylbenzimidazole + H2O -> phosphate + N1-(alpha-D-ribosyl)-5,6-dimethylbenzimidazole  (cytosol)
   MetaNetX MNXR4671

9. S adenosyl L methionine uroporphyrinogen III C methyltransferase (UPP3MT3)
   S-Adenosyl-L-methionine + Uroporphyrinogen III <-> S-Adenosyl-L-homocysteine + H+ + Precorrin 1  (cytosol)
   Genes: Eggerthella_lenta_DSM11767.CDS.1188 or Eggerthella_lenta_DSM11767.CDS.1188_CDS
   MetaNetX MNXR5475

10. S adenosyl L methionine precorrin 1 C methyltransferase (P1CM)
   S-Adenosyl-L-methionine + Precorrin 1 <-> S-Adenosyl-L-homocysteine + dihydrosirohydrochlorin  (cytosol)
   Genes: Eggerthella_lenta_DSM11767.CDS.1188_CDS or Eggerthella_lenta_DSM11767.CDS.1188
   MetaNetX MNXR6043